One subsystem of AGORA2 Leptotrichia goodfellowii F0264, a genome-scale metabolic model of Leptotrichia goodfellowii F0264, version 2.01: 30 reactions and 13 genes.
Reactions are grouped by the subsystem they have in other AGORA2 strains.

1. 3-deoxy-D-manno-octulosonic-acid 8-phosphate synthease, reversible, EC 2.5.1.55
   D-Arabinose 5-phosphate + H2O + Phosphoenolpyruvate <-> 3-Deoxy-D-manno-octulosonate 8-phosphate + phosphate  (cytoplasm)
   Genes: HMPREF0554_RS06200

2. 3-deoxy-manno-octulosonate-8-phosphatase, EC 3.1.3.45
   H2O + 3-Deoxy-D-manno-octulosonate 8-phosphate -> 3-Deoxy-D-manno-2-octulosonate + phosphate  (cytoplasm)
   Genes: HMPREF0554_RS11015

3. 3-deoxy-manno-octulosonate cytidylyltransferase, EC 2.7.7.38
   CTP + 3-Deoxy-D-manno-2-octulosonate -> CMP-3-deoxy-D-manno-octulosonate + Diphosphate  (cytoplasm)
   Genes: HMPREF0554_RS10005

4. 3-deoxy-D-manno-octulosonic acid transferase, EC 2.4.99.13
   CMP-3-deoxy-D-manno-octulosonate + KDO-lipid IV(A) <-> CMP + H+ + KDO(2)-lipid IV(A)  (cytoplasm)
   Genes: HMPREF0554_RS03610

5. Endotoxin Synthesis (lauroyl transferase), EC 2.3.1.-
   Dodecanoyl-ACP (n-C12:0ACP) + KDO(2)-lipid IV(A) -> acyl carrier protein + KDO(2)-lipid IV(A) with laurate  (cytoplasm)
   Genes: HMPREF0554_RS02005

6. Endotoxin Synthesis (myristoyl transferase), EC 2.3.1.-
   KDO(2)-lipid IV(A) with laurate + Myristoyl-ACP (n-C14:0ACP) -> acyl carrier protein + KDO(2)-lipid (A)  (cytoplasm)

7. heptosyltransferase I (LPS core synthesis), EC 2.4.1.-
   ADP-L-glycero-D-manno-heptose + KDO(2)-lipid (A) -> ADP + H+ + heptosyl-kdo2-lipidA  (cytoplasm)

8. heptosyltransferase II (LPS core synthesis), EC 2.4.1.-
   ADP-L-glycero-D-manno-heptose + heptosyl-kdo2-lipidA -> ADP + H+ + heptosyl-heptosyl-kdo2-lipidA  (cytoplasm)
   Genes: HMPREF0554_RS00115 or HMPREF0554_RS04515

9. LPS heptose kinase I (LPS core synthesis), EC 2.7.1.166
   ATP + heptosyl-heptosyl-kdo2-lipidA -> ADP + H+ + phospho-heptosyl-heptosyl-kdo2-lipidA  (cytoplasm)

10. heptosyltransferase III (LPS core synthesis), EC 2.4.1.-
   ADP-L-glycero-D-manno-heptose + phospho-heptosyl-heptosyl-kdo2-lipidA -> ADP + H+ + heptosyl-phospho-heptosyl-heptosyl-kdo2-lipidA  (cytoplasm)

11. LPS heptose kinase II (LPS core synthesis), EC 2.7.1.167
   ATP + heptosyl-phospho-heptosyl-heptosyl-kdo2-lipidA -> ADP + H+ + phospho-heptosyl-phospho-heptosyl-heptosyl-kdo2-lipidA  (cytoplasm)

12. 3-deoxy-D-manno-octulosonic acid transferase III (LPS core biosynthesis), EC 2.4.99.12
   CMP-3-deoxy-D-manno-octulosonate + phospho-heptosyl-phospho-heptosyl-heptosyl-kdo2-lipidA -> CMP + H+ + kdo-phospho-heptosyl-phospho-heptosyl-heptosyl-kdo2-lipidA  (cytoplasm)

13. rhamnosyltransferase I (LPS core biosynthesis), EC 2.4.1.-
   dTDP-L-rhamnose + kdo-phospho-heptosyl-phospho-heptosyl-heptosyl-kdo2-lipidA -> dTDP + H+ + inner core oligosaccharide lipid A (E coli)  (cytoplasm)

14. glucosyltransferase I (LPS core synthesis), EC 2.4.1.-
   inner core oligosaccharide lipid A (E coli) + UDPglucose -> glucosyl-inner core oligosaccharide lipid A + H+ + UDP  (cytoplasm)

15. galactosyltransferase I (LPS core synthesis), EC 2.4.1.-
   glucosyl-inner core oligosaccharide lipid A + UDPglucose -> galactosyl-glucosyl-inner core oligosaccharide lipid A + H+ + UDP  (cytoplasm)

16. glucosyltransferase II (LPS core synthesis), EC 2.4.1.-
   galactosyl-glucosyl-inner core oligosaccharide lipid A + UDPglucose -> glucosyl-galactosyl-glucosyl-inner core oligosaccharide lipid A + H+ + UDP  (cytoplasm)

17. glucosyltransferase III (LPS core synthesis), EC 2.4.1.-
   glucosyl-galactosyl-glucosyl-inner core oligosaccharide lipid A + UDPglucose -> glucosyl-glucosyl-galactosyl-glucosyl-inner core oligosaccharide lipid A + H+ + UDP  (cytoplasm)

18. heptosyltransferase IV (LPS core synthesis), EC 2.4.1.56
   ADP-L-glycero-D-manno-heptose + glucosyl-glucosyl-galactosyl-glucosyl-inner core oligosaccharide lipid A -> ADP + core oligosaccharide lipid A + H+  (cytoplasm)

19. 3-deoxy-D-manno-octulosonic acid transferase, EC 2.4.99.12
   CMP-3-deoxy-D-manno-octulosonate + 2,3,23-Tetrakis(beta-hydroxymyristoyl)-D-glucosaminyl-1,6-beta-D-glucosamine 1,4-bisphosphate -> CMP + H+ + KDO-lipid IV(A)  (cytoplasm)
   Genes: HMPREF0554_RS03610

20. sedoheptulose 7-phosphate isomerase (reversible), EC 5.3.1.-
   Sedoheptulose 7-phosphate <-> D-Glycero-D-manno-heptose 7-phosphate  (cytoplasm)

21. D-glycero-D-manno-heptose 7-phosphate kinase, EC 2.7.1.167, 2.7.7.70
   ATP + D-Glycero-D-manno-heptose 7-phosphate -> ADP + D-Glycero-D-manno-heptose 1,7-bisphosphate + H+  (cytoplasm)

22. D-glycero-D-manno-heptose 1,7-bisphosphate phosphatase, EC 3.1.3.82, 3.1.3.83
   D-Glycero-D-manno-heptose 1,7-bisphosphate + H2O -> D-Glycero-D-manno-heptose 1-phosphate + phosphate  (cytoplasm)
   Genes: HMPREF0554_RS00510

23. D-glycero-D-manno-hepose 1-phosphate adenyltransferase, EC 2.7.1.167, 2.7.7.70
   ATP + D-Glycero-D-manno-heptose 1-phosphate + H+ -> ADP-D-glycero-D-manno-heptose + Diphosphate  (cytoplasm)

24. ADP-D-glycero-D-manno-heptose epimerase, EC 5.1.3.20
   ADP-D-glycero-D-manno-heptose -> ADP-L-glycero-D-manno-heptose  (cytoplasm)

25. dTDP-4-dehydrorhamnose reductase, reversible, EC 1.1.1.133
   dTDP-4-dehydro-6-deoxy-L-mannose(2-) + H+ + NADPH <-> dTDP-L-rhamnose + NADP+  (cytoplasm)
   Genes: HMPREF0554_RS04090

26. UDP-3-O-acetylglucosamine deacetylase, EC 3.5.1.108
   H2O + UDP-3-O-(3-hydroxytetradecanoyl)-N-acetylglucosamine -> Acetate + UDP-3-O-(3-hydroxytetradecanoyl)-D-glucosamine  (cytoplasm)
   Genes: HMPREF0554_RS03960

27. UDP-3-O-(3-hydroxymyristoyl)glucosamine acyltransferase, EC 2.3.1.191
   (R)-3-Hydroxytetradecanoyl-[acyl-carrier protein] + UDP-3-O-(3-hydroxytetradecanoyl)-D-glucosamine -> acyl carrier protein + H+ + UDP-2,3-bis(3-hydroxytetradecanoyl)glucosamine  (cytoplasm)
   Genes: HMPREF0554_RS08665

28. Lipid A disaccaride synthase, EC 2.4.1.182
   2,3-Bis(3-hydroxytetradecanoyl)-beta-D-glucosaminyl 1-phosphate + UDP-2,3-bis(3-hydroxytetradecanoyl)glucosamine -> H+ + Lipid A Disaccharide + UDP  (cytoplasm)
   Genes: HMPREF0554_RS03940

29. Tetraacyldisaccharide 4kinase, EC 2.7.1.130
   ATP + Lipid A Disaccharide -> ADP + H+ + 2,3,23-Tetrakis(beta-hydroxymyristoyl)-D-glucosaminyl-1,6-beta-D-glucosamine 1,4-bisphosphate  (cytoplasm)
   Genes: HMPREF0554_RS02130

30. UDP-sugar hydrolase, EC 3.6.1.45
   H2O + UDP-2,3-bis(3-hydroxytetradecanoyl)glucosamine -> 2 H+ + 2,3-Bis(3-hydroxytetradecanoyl)-beta-D-glucosaminyl 1-phosphate + UMP  (cytoplasm)

Subsystem: Lipopolysaccharide biosynthesis